Pathway: Taurine and hypotaurine metabolism - Roseateles amylovorans
KEGG pathway roi00430
Organism: Roseateles amylovorans (Prokaryotes > Bacteria > Betaproteobacteria > Roseateles)
Derived from the reference map by orthology, which does not show that the pathway is active here.
Only part of this genome's gene assignments is listed here.
Class: Metabolism > Metabolism of other amino acids

[Phosphate acetyltransferase-acetate kinase pathway, acetyl-CoA => acetate (module M00579, complete in this genome)]
Step 1: Acetyl-CoA <=> Acetyl phosphate. Acetyl-CoA + Orthophosphate <=> CoA + Acetyl phosphate (R00230, EC 2.3.1.8). Catalysed by phosphate acetyltransferase: N4261_00755.
Step 2: Acetyl phosphate <=> Acetate. ATP + Acetate <=> ADP + Acetyl phosphate (R00315, EC 2.7.2.1). Catalysed by acetate kinase: N4261_00750.

[Further reactions]
- Taurine => 5-L-Glutamyl-taurine. (5-L-Glutamyl)-peptide + Taurine <=> Peptide + 5-L-Glutamyl-taurine (R01687, EC 2.3.2.2). Catalysed by gamma-glutamyltranspeptidase / glutathione hydrolase: ggt (N4261_14630), N4261_21545.

[Modules complete in this genome]
- Phosphate acetyltransferase-acetate kinase pathway, acetyl-CoA => acetate (M00579)
